Solute transport > channels > fluoride anion export channel (FEX)
Oryza sativa ssp. japonica, MapMan bin assignment (PLAZA 5.0)

Identifier: 24.3.16
Parent bin: Solute transport > channels

Genes assigned to this bin (1):
- LOC4349429 (fluoride export protein 1)
